One subsystem of EMBL GEMs Nitrosomonas eutropha C91, a genome-scale metabolic model of Nitrosomonas eutropha C91: 71 reactions and 18 genes.
The model file names no subsystems; reactions are grouped by the subsystem or pathway that their identifiers have in BiGG, VMH, KEGG or MetaCyc, so a group may be only a fragment of its pathway.

reaction | equation | compartment | EC | gene rule | PMID
(R)-Propane-1,2-diol facilitated transport (periplasm) | (R)-Propane-1,2-diol [periplasm] ⇌ (R)-Propane-1,2-diol [cytosol] | several | - | - | -
2-Acyl-sn-glycero-3-phosphatidate (n-C16:1) transporter via facilitated diffusion (periplasm) | 2-hexadec-9-enoyl-sn-glycerol 3-phosphate [periplasm] → 2-hexadec-9-enoyl-sn-glycerol 3-phosphate [cytosol] | several | - | WP_041353522.1 | -
2-Acyl-sn-glycero-3-phosphoethanolamine (n-C12:0) transporter via facilitated diffusion (periplasm) | 2-Acyl-sn-glycero-3-phosphoethanolamine (n-C12:0) [periplasm] → 2-Acyl-sn-glycero-3-phosphoethanolamine (n-C12:0) [cytosol] | several | - | WP_041353522.1 | -
2-Acyl-sn-glycero-3-phosphoethanolamine (n-C14:0) transporter via facilitated diffusion (periplasm) | 2-Acyl-sn-glycero-3-phosphoethanolamine (n-C14:0) [periplasm] → 2-Acyl-sn-glycero-3-phosphoethanolamine (n-C14:0) [cytosol] | several | - | WP_041353522.1 | -
2-Acyl-sn-glycero-3-phosphoethanolamine (n-C14:1) transporter via facilitated diffusion (periplasm) | 2-Acyl-sn-glycero-3-phosphoethanolamine (n-C14:1) [periplasm] → 2-Acyl-sn-glycero-3-phosphoethanolamine (n-C14:1) [cytosol] | several | - | WP_041353522.1 | -
2-Acyl-sn-glycero-3-phosphoethanolamine (n-C16:0) transporter via facilitated diffusion (periplasm) | 2-Acyl-sn-glycero-3-phosphoethanolamine (n-C16:0) [periplasm] → 2-Acyl-sn-glycero-3-phosphoethanolamine (n-C16:0) [cytosol] | several | - | WP_041353522.1 | -
2-Acyl-sn-glycero-3-phosphoethanolamine (n-C16:1) transporter via facilitated diffusion (periplasm) | 2-Acyl-sn-glycero-3-phosphoethanolamine (n-C16:1) [periplasm] → 2-Acyl-sn-glycero-3-phosphoethanolamine (n-C16:1) [cytosol] | several | - | WP_041353522.1 | -
2-Acyl-sn-glycero-3-phosphoethanolamine (n-C18:0) transporter via facilitated diffusion (periplasm) | 2-Acyl-sn-glycero-3-phosphoethanolamine (n-C18:0) [periplasm] → 2-Acyl-sn-glycero-3-phosphoethanolamine (n-C18:0) [cytosol] | several | - | WP_041353522.1 | -
2-Acyl-sn-glycero-3-phosphoethanolamine (n-C18:1) transporter via facilitated diffusion (periplasm) | 2-Acyl-sn-glycero-3-phosphoethanolamine (n-C18:1) [periplasm] → 2-Acyl-sn-glycero-3-phosphoethanolamine (n-C18:1) [cytosol] | several | - | WP_041353522.1 | -
2-Acyl-sn-glycero-3-phosphoglycerol (n-C12:0) transporter via facilitated diffusion (periplasm) | 2-Acyl-sn-glycero-3-phosphoglycerol (n-C12:0) [periplasm] → 2-Acyl-sn-glycero-3-phosphoglycerol (n-C12:0) [cytosol] | several | - | WP_041353522.1 | -
2-Acyl-sn-glycero-3-phosphoglycerol (n-C14:0) transporter via facilitated diffusion (periplasm) | 2-Acyl-sn-glycero-3-phosphoglycerol (n-C14:0) [periplasm] → 2-Acyl-sn-glycero-3-phosphoglycerol (n-C14:0) [cytosol] | several | - | WP_041353522.1 | -
2-Acyl-sn-glycero-3-phosphoglycerol (n-C14:1) transporter via facilitated diffusion (periplasm) | 2-Acyl-sn-glycero-3-phosphoglycerol (n-C14:1) [periplasm] → 2-Acyl-sn-glycero-3-phosphoglycerol (n-C14:1) [cytosol] | several | - | WP_041353522.1 | -
2-Acyl-sn-glycero-3-phosphoglycerol (n-C16:0) transporter via facilitated diffusion (periplasm) | 2-Acyl-sn-glycero-3-phosphoglycerol (n-C16:0) [periplasm] → 2-Acyl-sn-glycero-3-phosphoglycerol (n-C16:0) [cytosol] | several | - | WP_041353522.1 | -
2-Acyl-sn-glycero-3-phosphoglycerol (n-C16:1) transporter via facilitated diffusion (periplasm) | 2-Acyl-sn-glycero-3-phosphoglycerol (n-C16:1) [periplasm] → 2-Acyl-sn-glycero-3-phosphoglycerol (n-C16:1) [cytosol] | several | - | WP_041353522.1 | -
2-Acyl-sn-glycero-3-phosphoglycerol (n-C18:0) transporter via facilitated diffusion (periplasm) | 2-Acyl-sn-glycero-3-phosphoglycerol (n-C18:0) [periplasm] → 2-Acyl-sn-glycero-3-phosphoglycerol (n-C18:0) [cytosol] | several | - | WP_041353522.1 | -
2-Acyl-sn-glycero-3-phosphoglycerol (n-C18:1) transporter via facilitated diffusion (periplasm) | 2-Acyl-sn-glycero-3-phosphoglycerol (n-C18:1) [periplasm] → 2-Acyl-sn-glycero-3-phosphoglycerol (n-C18:1) [cytosol] | several | - | WP_041353522.1 | -
4-hydroxybenzoaldehyde transport in via proton symport  (periplasm) | H+ [periplasm] + 4-Hydroxybenzaldehyde [periplasm] → H+ [cytosol] + 4-Hydroxybenzaldehyde [cytosol] | several | - | - | -
L-aspartate transport in via proton symport (periplasm) | L-Aspartate [periplasm] + H+ [periplasm] → L-Aspartate [cytosol] + H+ [cytosol] | several | - | WP_011633932.1 | -
Calcium transport via ABC system (periplasm) | ATP [cytosol] + H2O [cytosol] + Calcium [periplasm] → ADP [cytosol] + Calcium [cytosol] + H+ [cytosol] + Phosphate [cytosol] | several | 3.6.3.8 | WP_011634960.1 | -
L-Cysteinylglycine (Cys-Gly) transport via ABC system (periplasm) | ATP [cytosol] + H2O [cytosol] + Cys-Gly [periplasm] → ADP [cytosol] + Cys-Gly [cytosol] + H+ [cytosol] + Phosphate [cytosol] | several | - | - | -
CO2 transporter via diffusion (periplasm) | CO2 [periplasm] ⇌ CO2 [cytosol] | several | - | none (spontaneous) | -
Fatty-acid--CoA ligase (isobutanoate transport via vectoral Co-A coupling) | ATP [cytosol] + CoA [cytosol] + H+ [periplasm] + Isobutyrate [periplasm] → AMP [cytosol] + H+ [cytosol] + Diphosphate [cytosol] + Isobutyryl-CoA [cytosol] | several | - | WP_011634470.1 | -
Fatty-acid--CoA ligase (butanoate transport via vectoral Co-A coupling) | ATP [cytosol] + CoA [cytosol] + Butyrate (n-C4:0) [periplasm] + H+ [periplasm] → AMP [cytosol] + Butanoyl-CoA [cytosol] + H+ [cytosol] + Diphosphate [cytosol] | several | - | WP_011634470.1 | -
Formaldehyde transport via diffusion (periplasm) | Formaldehyde [periplasm] ⇌ Formaldehyde [cytosol] | several | - | none (spontaneous) | -
Iron (II) transport via ABC system (GTP) (periplasm) | GTP [cytosol] + H2O [cytosol] + Fe2+ [periplasm] → Fe2+ [cytosol] + GDP [cytosol] + H+ [cytosol] + Phosphate [cytosol] | several | - | WP_011634817.1 | -
Iron (III) transport via ABC system (GTP) (periplasm) | GTP [cytosol] + H2O [cytosol] + Fe3+ [periplasm] → Fe3+ [cytosol] + GDP [cytosol] + H+ [cytosol] + Phosphate [cytosol] | several | - | WP_011634817.1 | -
L-glutamate transport via proton symport, reversible (periplasm) | L-Glutamate [periplasm] + H+ [periplasm] ⇌ L-Glutamate [cytosol] + H+ [cytosol] | several | - | WP_011633932.1 | -
Glycerol-3-phosphate : phosphate antiporter (periplasm) | Phosphate [cytosol] + Glycerol 3-phosphate [periplasm] → Glycerol 3-phosphate [cytosol] + Phosphate [periplasm] | several | - | - | -
Glycerol transport via channel (periplasm) | Glycerol [cytosol] ⇌ Glycerol [periplasm] | several | - | none (spontaneous) | -
Glutathione export via ABC system (cytoplasm to periplasm) | ATP [cytosol] + Reduced glutathione [cytosol] + H2O [cytosol] → ADP [cytosol] + H+ [cytosol] + Phosphate [cytosol] + Reduced glutathione [periplasm] | several | - | - | -
H2O transport via diffusion (periplasm) | H2O [periplasm] ⇌ H2O [cytosol] | several | - | none (spontaneous) | -
Hexanoate transport via proton symport, reversible (periplasm) | H+ [periplasm] + Hexanoate (n-C6:0) [periplasm] ⇌ H+ [cytosol] + Hexanoate (n-C6:0) [cytosol] | several | - | - | -
Phosphatidate transport via ABC system (n-C12:0, periplasm) | ATP [cytosol] + H2O [cytosol] + 1,2-didodecanoyl-sn-glycerol 3-phosphate [cytosol] → ADP [cytosol] + H+ [cytosol] + Phosphate [cytosol] + 1,2-didodecanoyl-sn-glycerol 3-phosphate [periplasm] | several | - | WP_011634451.1 or WP_011634709.1 | -
Phosphatidate transport via ABC system (n-C14:0, periplasm) | ATP [cytosol] + H2O [cytosol] + 1,2-ditetradecanoyl-sn-glycerol 3-phosphate [cytosol] → ADP [cytosol] + H+ [cytosol] + Phosphate [cytosol] + 1,2-ditetradecanoyl-sn-glycerol 3-phosphate [periplasm] | several | - | WP_011634451.1 or WP_011634709.1 | -
Phosphatidate transport via ABC system (n-C14:1, periplasm) | ATP [cytosol] + H2O [cytosol] + 1,2-ditetradec-7-enoyl-sn-glycerol 3-phosphate [cytosol] → ADP [cytosol] + H+ [cytosol] + Phosphate [cytosol] + 1,2-ditetradec-7-enoyl-sn-glycerol 3-phosphate [periplasm] | several | - | WP_011634451.1 or WP_011634709.1 | -
Phosphatidate transport via ABC system (n-C16:0, periplasm) | ATP [cytosol] + H2O [cytosol] + 1,2-dihexadecanoyl-sn-glycerol 3-phosphate [cytosol] → ADP [cytosol] + H+ [cytosol] + Phosphate [cytosol] + 1,2-dihexadecanoyl-sn-glycerol 3-phosphate [periplasm] | several | - | WP_011634451.1 or WP_011634709.1 | -
Phosphatidate transport via ABC system (n-C16:1, periplasm) | ATP [cytosol] + H2O [cytosol] + 1,2-dihexadec-9-enoyl-sn-glycerol 3-phosphate [cytosol] → ADP [cytosol] + H+ [cytosol] + Phosphate [cytosol] + 1,2-dihexadec-9-enoyl-sn-glycerol 3-phosphate [periplasm] | several | - | WP_011634451.1 or WP_011634709.1 | -
Phosphatidate transport via ABC system (n-C18:0, periplasm) | ATP [cytosol] + H2O [cytosol] + 1,2-dioctadecanoyl-sn-glycerol 3-phosphate [cytosol] → ADP [cytosol] + H+ [cytosol] + Phosphate [cytosol] + 1,2-dioctadecanoyl-sn-glycerol 3-phosphate [periplasm] | several | - | WP_011634451.1 or WP_011634709.1 | -
Phosphatidate transport via ABC system (n-C18:1, periplasm) | ATP [cytosol] + H2O [cytosol] + 1,2-dioctadec-11-enoyl-sn-glycerol 3-phosphate [cytosol] → ADP [cytosol] + H+ [cytosol] + Phosphate [cytosol] + 1,2-dioctadec-11-enoyl-sn-glycerol 3-phosphate [periplasm] | several | - | WP_011634451.1 or WP_011634709.1 | -
Phosphatidylethanolamine transport via ABC system (n-C12:0, periplasm) | ATP [cytosol] + H2O [cytosol] + Phosphatidylethanolamine (didodecanoyl, n-C12:0) [cytosol] → ADP [cytosol] + H+ [cytosol] + Phosphate [cytosol] + Phosphatidylethanolamine (didodecanoyl, n-C12:0) [periplasm] | several | - | WP_011634451.1 or WP_011634709.1 | -
Phosphatidylethanolamine transport via ABC system (n-C14:0, periplasm) | ATP [cytosol] + H2O [cytosol] + Phosphatidylethanolamine (ditetradecanoyl, n-C14:0) [cytosol] → ADP [cytosol] + H+ [cytosol] + Phosphate [cytosol] + Phosphatidylethanolamine (ditetradecanoyl, n-C14:0) [periplasm] | several | - | WP_011634451.1 or WP_011634709.1 | -
Phosphatidylethanolamine transport via ABC system (n-C14:1, periplasm) | ATP [cytosol] + H2O [cytosol] + Phosphatidylethanolamine (ditetradec-7-enoyl, n-C14:1) [cytosol] → ADP [cytosol] + H+ [cytosol] + Phosphate [cytosol] + Phosphatidylethanolamine (ditetradec-7-enoyl, n-C14:1) [periplasm] | several | - | WP_011634451.1 or WP_011634709.1 | -
Phosphatidylethanolamine transport via ABC system (n-C16:0, periplasm) | ATP [cytosol] + H2O [cytosol] + Phosphatidylethanolamine (dihexadecanoyl, n-C16:0) [cytosol] → ADP [cytosol] + H+ [cytosol] + Phosphate [cytosol] + Phosphatidylethanolamine (dihexadecanoyl, n-C16:0) [periplasm] | several | - | WP_011634451.1 or WP_011634709.1 | -
Phosphatidylethanolamine transport via ABC system (n-C16:1, periplasm) | ATP [cytosol] + H2O [cytosol] + Phosphatidylethanolamine (dihexadec-9enoyl, n-C16:1) [cytosol] → ADP [cytosol] + H+ [cytosol] + Phosphate [cytosol] + Phosphatidylethanolamine (dihexadec-9enoyl, n-C16:1) [periplasm] | several | - | WP_011634451.1 or WP_011634709.1 | -
Phosphatidylethanolamine transport via ABC system (n-C18:0, periplasm) | ATP [cytosol] + H2O [cytosol] + Phosphatidylethanolamine (dioctadecanoyl, n-C18:0) [cytosol] → ADP [cytosol] + H+ [cytosol] + Phosphate [cytosol] + Phosphatidylethanolamine (dioctadecanoyl, n-C18:0) [periplasm] | several | - | WP_011634451.1 or WP_011634709.1 | -
Phosphatidylethanolamine transport via ABC system (n-C18:1, periplasm) | ATP [cytosol] + H2O [cytosol] + Phosphatidylethanolamine (dioctadec-11-enoyl, n-C18:1) [cytosol] → ADP [cytosol] + H+ [cytosol] + Phosphate [cytosol] + Phosphatidylethanolamine (dioctadec-11-enoyl, n-C18:1) [periplasm] | several | - | WP_011634451.1 or WP_011634709.1 | -
Phosphatidylglycerol transport via ABC system (n-C12:0, periplasm) | ATP [cytosol] + H2O [cytosol] + Phosphatidylglycerol (didodecanoyl, n-C12:0) [cytosol] → ADP [cytosol] + H+ [cytosol] + Phosphate [cytosol] + Phosphatidylglycerol (didodecanoyl, n-C12:0) [periplasm] | several | - | WP_011634451.1 or WP_011634709.1 | -
Phosphatidylglycerol transport via ABC system (n-C14:0, periplasm) | ATP [cytosol] + H2O [cytosol] + Phosphatidylglycerol (ditetradecanoyl, n-C14:0) [cytosol] → ADP [cytosol] + H+ [cytosol] + Phosphate [cytosol] + Phosphatidylglycerol (ditetradecanoyl, n-C14:0) [periplasm] | several | - | WP_011634451.1 or WP_011634709.1 | -
Phosphatidylglycerol transport via ABC system (n-C14:1, periplasm) | ATP [cytosol] + H2O [cytosol] + Phosphatidylglycerol (ditetradec-7-enoyl, n-C14:1) [cytosol] → ADP [cytosol] + H+ [cytosol] + Phosphate [cytosol] + Phosphatidylglycerol (ditetradec-7-enoyl, n-C14:1) [periplasm] | several | - | WP_011634451.1 or WP_011634709.1 | -
Phosphatidylglycerol transport via ABC system (n-C16:0, periplasm) | ATP [cytosol] + H2O [cytosol] + Phosphatidylglycerol (dihexadecanoyl, n-C16:0) [cytosol] → ADP [cytosol] + H+ [cytosol] + Phosphate [cytosol] + Phosphatidylglycerol (dihexadecanoyl, n-C16:0) [periplasm] | several | - | WP_011634451.1 or WP_011634709.1 | -
Phosphatidylglycerol transport via ABC system (n-C16:1, periplasm) | ATP [cytosol] + H2O [cytosol] + Phosphatidylglycerol (dihexadec-9-enoyl, n-C16:1) [cytosol] → ADP [cytosol] + H+ [cytosol] + Phosphate [cytosol] + Phosphatidylglycerol (dihexadec-9-enoyl, n-C16:1) [periplasm] | several | - | WP_011634451.1 or WP_011634709.1 | -
Phosphatidylglycerol transport via ABC system (n-C18:0, periplasm) | ATP [cytosol] + H2O [cytosol] + Phosphatidylglycerol (dioctadecanoyl, n-C18:0) [cytosol] → ADP [cytosol] + H+ [cytosol] + Phosphate [cytosol] + Phosphatidylglycerol (dioctadecanoyl, n-C18:0) [periplasm] | several | - | WP_011634451.1 or WP_011634709.1 | -
Phosphatidylglycerol transport via ABC system (n-C18:1, periplasm) | ATP [cytosol] + H2O [cytosol] + Phosphatidylglycerol (dioctadec-11-enoyl, n-C18:1) [cytosol] → ADP [cytosol] + H+ [cytosol] + Phosphate [cytosol] + Phosphatidylglycerol (dioctadec-11-enoyl, n-C18:1) [periplasm] | several | - | WP_011634451.1 or WP_011634709.1 | -
Phosphatidylglycerophosphate transport via ABC system (n-C12:0, periplasm) | ATP [cytosol] + H2O [cytosol] + Phosphatidylglycerophosphate (didodecanoyl, n-C12:0) [cytosol] → ADP [cytosol] + H+ [cytosol] + Phosphate [cytosol] + Phosphatidylglycerophosphate (didodecanoyl, n-C12:0) [periplasm] | several | - | WP_011634451.1 or WP_011634709.1 | -
Phosphatidylglycerophosphate transport via ABC system (n-C14:0, periplasm) | ATP [cytosol] + H2O [cytosol] + Phosphatidylglycerophosphate (ditetradecanoyl, n-C14:0) [cytosol] → ADP [cytosol] + H+ [cytosol] + Phosphate [cytosol] + Phosphatidylglycerophosphate (ditetradecanoyl, n-C14:0) [periplasm] | several | - | WP_011634451.1 or WP_011634709.1 | -
Phosphatidylglycerophosphate transport via ABC system (n-C14:1, periplasm) | ATP [cytosol] + H2O [cytosol] + Phosphatidylglycerophosphate (ditetradec-7-enoyl, n-C14:1) [cytosol] → ADP [cytosol] + H+ [cytosol] + Phosphate [cytosol] + Phosphatidylglycerophosphate (ditetradec-7-enoyl, n-C14:1) [periplasm] | several | - | WP_011634451.1 or WP_011634709.1 | -
Phosphatidylglycerophosphate transport via ABC system (n-C16:0, periplasm) | ATP [cytosol] + H2O [cytosol] + Phosphatidylglycerophosphate (dihexadecanoyl, n-C16:0) [cytosol] → ADP [cytosol] + H+ [cytosol] + Phosphate [cytosol] + Phosphatidylglycerophosphate (dihexadecanoyl, n-C16:0) [periplasm] | several | - | WP_011634451.1 or WP_011634709.1 | -
Phosphatidylglycerophosphate transport via ABC system (n-C16:1, periplasm) | ATP [cytosol] + H2O [cytosol] + Phosphatidylglycerophosphate (dihexadec-9-enoyl, n-C16:1) [cytosol] → ADP [cytosol] + H+ [cytosol] + Phosphate [cytosol] + Phosphatidylglycerophosphate (dihexadec-9-enoyl, n-C16:1) [periplasm] | several | - | WP_011634451.1 or WP_011634709.1 | -
Phosphatidylglycerophosphate transport via ABC system (n-C18:0, periplasm) | ATP [cytosol] + H2O [cytosol] + Phosphatidylglycerophosphate (dioctadecanoyl, n-C18:0) [cytosol] → ADP [cytosol] + H+ [cytosol] + Phosphate [cytosol] + Phosphatidylglycerophosphate (dioctadecanoyl, n-C18:0) [periplasm] | several | - | WP_011634451.1 or WP_011634709.1 | -
Phosphatidylglycerophosphate transport via ABC system (n-C18:1, periplasm) | ATP [cytosol] + H2O [cytosol] + Phosphatidylglycerophosphate (dioctadec-11-enoyl, n-C18:1) [cytosol] → ADP [cytosol] + H+ [cytosol] + Phosphate [cytosol] + Phosphatidylglycerophosphate (dioctadec-11-enoyl, n-C18:1) [periplasm] | several | - | WP_011634451.1 or WP_011634709.1 | -
Phosphate transport in via three Na+ symporter (periplasm) | 3 Sodium [periplasm] + Phosphate [periplasm] → 3 Sodium [cytosol] + Phosphate [cytosol] | several | - | - | -
Inorganic diphosphatase (one proton translocation) (periplasm) | H2O [cytosol] + Diphosphate [cytosol] → 2 Phosphate [cytosol] + H+ [periplasm] | several | 3.6.1.1 | WP_011633881.1 | -
L-Prolinylglycine (Pro-Gly) transport via ABC system (periplasm) | ATP [cytosol] + H2O [cytosol] + L-Prolinylglycine [periplasm] → ADP [cytosol] + H+ [cytosol] + Phosphate [cytosol] + L-Prolinylglycine [cytosol] | several | - | - | -
Putrescine transport via ABC system (periplasm) | ATP [cytosol] + H2O [cytosol] + Putrescine [periplasm] → ADP [cytosol] + H+ [cytosol] + Phosphate [cytosol] + Putrescine [cytosol] | several | 3.6.3.31 | WP_049753127.1 | -
Sulfite transport via ABC system (periplasm) | ATP [cytosol] + H2O [cytosol] + Sulfite [periplasm] → ADP [cytosol] + H+ [cytosol] + Phosphate [cytosol] + Sulfite [cytosol] | several | - | WP_011634104.1 and WP_011634105.1 and WP_011634106.1 and WP_011634108.1 | -
Vanillateproton symport transport | H+ [periplasm] + Vanillate [periplasm] ⇌ H+ [cytosol] + Vanillate [cytosol] | several | - | WP_011634779.1 | -
Vanillinproton symport transport | H+ [periplasm] + Vanillin [periplasm] ⇌ H+ [cytosol] + Vanillin [cytosol] | several | - | WP_011634779.1 | -
Chromate transport via ABC system (periplasm) | ATP [cytosol] + H2O [cytosol] + Chromate [periplasm] → ADP [cytosol] + H+ [cytosol] + Phosphate [cytosol] + Chromate [cytosol] | several | - | WP_011634104.1 and WP_011634105.1 and WP_011634106.1 and WP_011634108.1 | -
Chromate transport out via proton antiport (cytoplasm to periplasm) | H+ [periplasm] + Chromate [cytosol] → H+ [cytosol] + Chromate [periplasm] | several | - | - | -
Indole transport via proton symport, irreversible (periplasm) | H+ [cytosol] + Indole [cytosol] → H+ [periplasm] + Indole [periplasm] | several | - | WP_011635178.1 or (WP_011634979.1 and WP_011635178.1) or (WP_011635178.1 and WP_011635179.1) or (WP_011633329.1 and WP_011634979.1 and WP_011635178.1) or (WP_011633329.1 and WP_011635178.1 and WP_011635179.1) | -
Indole transport via proton symport, reversible (periplasm) | H+ [periplasm] + Indole [periplasm] ⇌ H+ [cytosol] + Indole [cytosol] | several | - | - | -

Genes: WP_041353522.1, WP_011633932.1, WP_011634960.1, WP_011634104.1, WP_011634105.1, WP_011634106.1, WP_011634108.1, WP_011634470.1, WP_011634817.1, WP_011635178.1, WP_011634979.1, WP_011635179.1, WP_011633329.1, WP_011634451.1, WP_011634709.1, WP_011633881.1, WP_049753127.1, WP_011634779.1

Subsystem: Transport, Inner Membrane